Organism: Arachidicoccus ginsenosidivorans. Proteins placed by automatic annotation (unreviewed entries).

Sub-pathway: thiamine phosphate from 4-amino-2-methyl-5-diphosphomethylpyrimidine and 4-methyl-5-(2-phosphoethyl)-thiazole
Step 1 of 1: thiamine phosphate synthase (EC 2.5.1.3). Genes: thiE (FSB73_01740, A0A5B8VJZ9)
  2-[(2R,5Z)-2-carboxy-4-methylthiazol-5(2H)-ylidene]ethyl phosphate + 4-amino-2-methyl-5-(diphosphooxymethyl)pyrimidine + 2 H(+) = thiamine phosphate + CO2 + diphosphate [RHEA:47844]
  4-methyl-5-(2-phosphooxyethyl)-thiazole + 4-amino-2-methyl-5-(diphosphooxymethyl)pyrimidine + H(+) = thiamine phosphate + diphosphate [RHEA:22328]
  2-(2-carboxy-4-methylthiazol-5-yl)ethyl phosphate + 4-amino-2-methyl-5-(diphosphooxymethyl)pyrimidine + 2 H(+) = thiamine phosphate + CO2 + diphosphate [RHEA:47848]

Sub-pathway: thiamine diphosphate from thiamine phosphate
Step 1 of 1: thiamine-phosphate kinase (EC 2.7.4.16). Genes: thiL (FSB73_07950, A0A5B8VN05)
  thiamine phosphate + ATP = thiamine diphosphate + ADP [RHEA:15913]

Not placed at a step:
Member: thiazole synthase (EC 2.8.1.10). Genes: thiG (FSB73_01735, A0A5B8VRV1)
  [ThiS sulfur-carrier protein]-C-terminal-Gly-aminoethanethioate + 2-iminoacetate + 1-deoxy-D-xylulose 5-phosphate = [ThiS sulfur-carrier protein]-C-terminal Gly-Gly + 2-[(2R,5Z)-2-carboxy-4-methylthiazol-5(2H)-ylidene]ethyl phosphate + 2 H2O + H(+) [RHEA:26297]

Pathway: thiamine diphosphate biosynthesis (cofactor biosynthesis) in Arachidicoccus ginsenosidivorans.
